A KEGG organism pathway
Organism: Crocuta crocuta (spotted hyena) (Eukaryotes > Animals > Mammals > Carnivora)
Projected from a reference pathway through KEGG orthologs, so not all of it need apply to this organism.
Only part of this genome's gene assignments is listed here.

## Interactions and regulation (reference wiring, genes placed by orthology)
- Key: -> activation, -| inhibition, => induced expression, =| repressed expression, --- binding, -+- dissociation, ..> indirect effect, -/- lost interaction, ... state change.
- 144221930 [IGH] -> LYN
- LYN phosphorylates CD79B, BTK, SYK and CD19
- LYN -> DAPP1 (phosphorylation)
- SYK phosphorylates BLNK and PLCG2
- BLNK --- BTK; GRB2
- BTK phosphorylates PLCG2
- PLCG2 --- BLNK
- PLCG2 is linked to RASGRP3 and PRKCB via Diacylglycerol
- PLCG2 -> D-myo-Inositol 1,4,5-trisphosphate
- PRKCB -> CARD11 (phosphorylation)
- RASGRP3 -> HRAS/KRAS/NRAS
- HRAS/KRAS/NRAS ..> FOS/JUN
- HRAS/KRAS/NRAS -> RAF1
- RAF1 -> MAP2K1/MAP2K2 (phosphorylation)
- MAP2K1/MAP2K2 -> MAPK1/MAPK3 (phosphorylation)
- MAPK1/MAPK3 -> FOS/JUN (phosphorylation)
- GRB2 --- SOS2/SOS1
- SOS2/SOS1 -> RASGRP3
- DAPP1 -> RAC1/RAC2
- CD19 -> PIK3CB group (PIK3CB, PIK3CD, PIK3CA, PIK3R3, PIK3R1, PIK3R2); VAV3/VAV2/VAV1
- PIK3CB group is linked to AKT3/AKT2/AKT1 via Phosphatidylinositol-3,4,5-trisphosphate
- AKT3/AKT2/AKT1 -| GSK3B (phosphorylation)
- AKT3/AKT2/AKT1 phosphorylates the complex of IKBKB + IKBKG + CHUK
- VAV3/VAV2/VAV1 --- BLNK
- VAV3/VAV2/VAV1 -> RAC1/RAC2
- Calcium cation -> PPP3CA group (PPP3CA, PPP3CC, PPP3CB, PPP3R2, PPP3R1)
- PPP3CA group dephosphorylates NFATC2/NFATC1/NFATC3
- INPP5D/INPPL1 -| Phosphatidylinositol-3,4,5-trisphosphate (dephosphorylation)
- the complex of MALT1 + BCL10 + CARD11 -> IKBKG (ubiquitination)
- IKBKB phosphorylates NFKBIB/NFKBIA
- NFKBIB/NFKBIA -+- NFKB1/RELA

## Genes
- PIK3CB (144225483): phosphatidylinositol-4,5-bisphosphate 3-kinase catalytic subunit alpha/beta/delta [K00922; EC 2.7.1.153]
- PIK3CD (144231399): phosphatidylinositol-4,5-bisphosphate 3-kinase catalytic subunit alpha/beta/delta [K00922; EC 2.7.1.153]
- PIK3CA (144236923): phosphatidylinositol-4,5-bisphosphate 3-kinase catalytic subunit alpha/beta/delta [K00922; EC 2.7.1.153]
- NFKB1 (144224662): nuclear factor NF-kappa-B p105 subunit [K02580]
- NFKBIB (144239752): NF-kappa-B inhibitor beta [K02581]
- PIK3R3 (144221580): phosphoinositide-3-kinase regulatory subunit alpha/beta/delta [K02649]
- PIK3R1 (144239466): phosphoinositide-3-kinase regulatory subunit alpha/beta/delta [K02649]
- PIK3R2 (144242202): phosphoinositide-3-kinase regulatory subunit alpha/beta/delta [K02649]
- HRAS (144239339): GTPase HRas [K02833]
- GSK3B (144242007): glycogen synthase kinase 3 beta [K03083; EC 2.7.11.26]
- INPP5D (144226979): phosphatidylinositol-3,4,5-trisphosphate 5-phosphatase 1 [K03084; EC 3.1.3.86]
- SOS2 (144229239): son of sevenless [K03099]
- SOS1 (144231699): son of sevenless [K03099]
- PPP3CA (144224658): serine/threonine-protein phosphatase 2B catalytic subunit [K04348; EC 3.1.3.16]
- PPP3CC (144233618): serine/threonine-protein phosphatase 2B catalytic subunit [K04348; EC 3.1.3.16]
- PPP3CB (144243594): serine/threonine-protein phosphatase 2B catalytic subunit [K04348; EC 3.1.3.16]
- GRB2 (144223636): growth factor receptor-bound protein 2 [K04364]
- RAF1 (144221159): RAF proto-oncogene serine/threonine-protein kinase [K04366; EC 2.7.11.1]
- MAP2K1 (144217272): mitogen-activated protein kinase kinase 1 [K04368; EC 2.7.12.2]
- MAP2K2 (144216943): mitogen-activated protein kinase kinase 2 [K04369; EC 2.7.12.2]
- MAPK1 (144216498): mitogen-activated protein kinase 1/3 [K04371; EC 2.7.11.24]
- MAPK3 (144228564): mitogen-activated protein kinase 1/3 [K04371; EC 2.7.11.24]
- FOS (144220477): proto-oncogene protein c-fos [K04379]
- RAC1 (144227158): Ras-related C3 botulinum toxin substrate 1 [K04392]
- NFATC1 (144222193): nuclear factor of activated T-cells, cytoplasmic 1 [K04446]
- JUN (144234782): transcription factor AP-1 [K04448]
- AKT3 (144229726): RAC serine/threonine-protein kinase [K04456; EC 2.7.11.1]
- AKT2 (144239761): RAC serine/threonine-protein kinase [K04456; EC 2.7.11.1]
- AKT1 (144241842): RAC serine/threonine-protein kinase [K04456; EC 2.7.11.1]
- CHUK (144243624): inhibitor of nuclear factor kappa-B kinase subunit alpha [K04467; EC 2.7.11.10]
- NFKBIA (144235642): NF-kappa-B inhibitor alpha [K04734]
- RELA (144227977): transcription factor p65 [K04735]
- VAV3 (144232714): guanine nucleotide exchange factor VAV [K05730]
- VAV2 (144240318): guanine nucleotide exchange factor VAV [K05730]
- VAV1 (144241503): guanine nucleotide exchange factor VAV [K05730]
- LYN (144226746): tyrosine-protein kinase Lyn [K05854; EC 2.7.10.2]
- SYK (144227658): spleen tyrosine kinase [K05855; EC 2.7.10.2]
- PLCG2 (144223356): phosphatidylinositol phospholipase C, gamma-2 [K05859; EC 3.1.4.11]
- PPP3R2 (144221751): serine/threonine-protein phosphatase 2B regulatory subunit [K06268]
- PPP3R1 (144233458): serine/threonine-protein phosphatase 2B regulatory subunit [K06268]
- CD19 (144228474): B-lymphocyte antigen CD19 [K06465]
- CD22 (144239596): CD22 antigen [K06467]
- CD79B (144244968): CD79B antigen [K06507]
- 144225676: leukocyte immunoglobulin-like receptor subfamily B member 4 [K06512]
- 144221930: immunoglobulin heavy chain [K06856]
- IKBKB (144239110): inhibitor of nuclear factor kappa-B kinase subunit beta [K07209; EC 2.7.11.10]
- IKBKG (144229648): inhibitor of nuclear factor kappa-B kinase subunit gamma [K07210]
- CARD11 (144227182): caspase recruitment domain-containing protein 11 [K07367]
- BCL10 (144237407): B-cell CLL/lymphoma 10 [K07368]
- MALT1 (144242720): mucosa-associated lymphoid tissue lymphoma translocation protein 1 [K07369; EC 3.4.22.-]
- BTK (144241811): Bruton agammaglobulinemia tyrosine kinase [K07370; EC 2.7.10.2]
- BLNK (144244119): B-cell linker protein [K07371]
- KRAS (144240285): GTPase KRas [K07827]
- NRAS (144233955): GTPase NRas [K07828]
- RAC2 (144229951): Ras-related C3 botulinum toxin substrate 2 [K07860]
- DAPP1 (144224653): dual adapter for phosphotyrosine and 3-phosphotyrosine and 3-phosphoinositide [K12229]
- RASGRP3 (144238864): RAS guanyl-releasing protein 3 [K12362]
- INPPL1 (144230028): phosphatidylinositol-3,4,5-trisphosphate 5-phosphatase 2 [K15909; EC 3.1.3.86]
- NFATC2 (144243250): nuclear factor of activated T-cells, cytoplasmic 2 [K17332]
- NFATC3 (144224569): nuclear factor of activated T-cells, cytoplasmic 3 [K17333]
- PRKCB (144228651): classical protein kinase C beta type [K19662; EC 2.7.11.13]

This pathway is B cell receptor signaling pathway - Crocuta crocuta (spotted hyena).
KEGG pathway ccru04662
Class: Organismal Systems > Immune system

B cells are an important component of adaptive immunity. They produce and secrete millions of different antibody molecules, each of which recognizes a different (foreign) antigen. The B cell receptor (BCR) is an integral membrane protein complex that is composed of two immunoglobulin (Ig) heavy chains, two Ig light chains and two heterodimers of Ig-alpha and Ig-beta. After BCR ligation by antigen, three main protein tyrosine kinases (PTKs) -the SRC-family kinase LYN, SYK and the TEC-family kinase BTK- are activated. Phosphatidylinositol 3-kinase (PI3K) and phospholipase C-gamma 2 (PLC-gamma 2) are important downstream effectors of BCR signalling. This signalling ultimately results in the expression of immediate early genes that further activate the expression of other genes involved in B cell proliferation, differentiation and Ig production as well as other processes.
